Fatty acid beta-oxidation in Ferrimonas lipolytica

Class: Lipid metabolism. Proteins placed by automatic annotation (unreviewed entries).

Member: enoyl-CoA hydratase (EC 4.2.1.17); 3-hydroxyacyl-CoA dehydrogenase (EC 1.1.1.35); 3-hydroxybutyryl-CoA epimerase (EC 5.1.2.3); Delta(3)-Delta(2)-enoyl-CoA isomerase (EC 5.3.3.8). Genes: fadB (HER31_15655, A0A6H1UJ12)
  a (3S)-3-hydroxyacyl-CoA = a (2E)-enoyl-CoA + H2O [RHEA:16105]
  a (3S)-3-hydroxyacyl-CoA + NAD(+) = a 3-oxoacyl-CoA + NADH + H(+) [RHEA:22432]
  a 4-saturated-(3S)-3-hydroxyacyl-CoA = a (3E)-enoyl-CoA + H2O [RHEA:20724]
  (3S)-3-hydroxybutanoyl-CoA = (3R)-3-hydroxybutanoyl-CoA [RHEA:21760]
  a (3E)-enoyl-CoA = a 4-saturated (2E)-enoyl-CoA [RHEA:45228]
  a (3Z)-enoyl-CoA = a 4-saturated (2E)-enoyl-CoA [RHEA:45900]
Member: long-chain-acyl-CoA dehydrogenase (EC 1.3.8.8); medium-chain acyl-CoA dehydrogenase (EC 1.3.8.7). Genes: HER31_04295 (A0A6H1UC71)
  a long-chain 2,3-saturated fatty acyl-CoA + oxidized [electron-transfer flavoprotein] + H(+) = a long-chain (2E)-enoyl-CoA + reduced [electron-transfer flavoprotein] [RHEA:17721]
  a medium-chain 2,3-saturated fatty acyl-CoA + oxidized [electron-transfer flavoprotein] + H(+) = a medium-chain (2E)-enoyl-CoA + reduced [electron-transfer flavoprotein] [RHEA:14477]
Member: acetyl-CoA C-acyltransferase (EC 2.3.1.16). Genes: fadI (HER31_10235, A0A6H1UFX6), fadA (HER31_15660, A0A6H1UIN0)
  an acyl-CoA + acetyl-CoA = a 3-oxoacyl-CoA + CoA [RHEA:21564]
Member: 3-hydroxyacyl-CoA dehydrogenase (EC 1.1.1.35). Genes: HER31_10595 (A0A6H1UEN2), fadJ (HER31_10230, A0A6H1UHF4)
  a (3S)-3-hydroxyacyl-CoA + NAD(+) = a 3-oxoacyl-CoA + NADH + H(+) [RHEA:22432]
Other members. Genes: HER31_18600 (A0A6H1UK85)
